# Cationic antimicrobial peptide (CAMP) resistance - Paenibacillus lycopersici
KEGG pathway plyc01503
Organism: Paenibacillus lycopersici (Prokaryotes > Bacteria > Bacilli > Paenibacillus)
The steps and any description are KEGG's general ones. This genome's genes are matched to them by orthology.
Class: Human Diseases > Drug resistance: antimicrobial

## Genes
- GXP70_05605: SH3 domain-containing protein [K01448; EC 3.5.1.28]
- GXP70_17555: N-acetylmuramoyl-L-alanine amidase [K01448; EC 3.5.1.28]
- GXP70_18670: AMIN domain-containing protein [K01448; EC 3.5.1.28]
- GXP70_19490: N-acetylmuramoyl-L-alanine amidase [K01448; EC 3.5.1.28]
- cwlD (GXP70_27505): N-acetylmuramoyl-L-alanine amidase CwlD [K01448; EC 3.5.1.28]
- GXP70_05180: LysM peptidoglycan-binding domain-containing protein [K19236]
- GXP70_10890: L,D-transpeptidase [K19236]
- GXP70_24455: L,D-transpeptidase family protein [K19236]
- GXP70_00600: PDZ domain-containing protein [K04771; EC 3.4.21.107]
- GXP70_02380: trypsin-like serine protease [K04771; EC 3.4.21.107]
- GXP70_09030: trypsin-like serine protease [K04771; EC 3.4.21.107]
- GXP70_24070: trypsin-like serine protease [K04771; EC 3.4.21.107]
